A KEGG organism pathway
Organism: Saimiri boliviensis boliviensis (Bolivian squirrel monkey) (Eukaryotes > Animals > Mammals > Primates)
Genes are placed on KEGG's reference pathway by orthology. The organism may not use every step.

## Interactions and regulation (reference wiring, genes placed by orthology)
ATP is linked to RHOA/RHOC/104650592 [RHOA] (relation type not given).
RHOA/RHOC/104650592 [RHOA] indirectly activates CFL2/CFL1/104653222 [CFL].
Potassium cation is linked to the complex of CASP1 + NLRP3 + PYCARD (relation type not given).
The complex of CASP1 + NLRP3 + PYCARD activates IL1B.
3',5'-Cyclic AMP is linked to MAPK14 group (MAPK14, MAPK12, MAPK13, MAPK11) and MAPK3/MAPK1 (relation type not given).
MAPK14 group activates FOS/JUN by phosphorylation.
MAPK3/MAPK1 activates FOS/JUN by phosphorylation.
SERPING1 inhibits the complex of C1R + C1S + C1QA/C1QB/C1QC.
The complex of C1R + C1S + C1QA/C1QB/C1QC activates the complex of C4A + C2.
The complex of C4A + C2 indirectly activates C3 and C5.
C4BPB/101047590 [C4BPA]/101047898 [C4BPA] inhibits C4A.
IRF1 induces expression of IL12A/IL12B.
IRF8 induces expression of IL12A/IL12B.
TLR4 activates the complex of MYD88 + TIRAP and TICAM2.
TLR4 indirectly activates MAPK3/MAPK1 and GNAI3/GNAI2/GNAI1 by phosphorylation.
TICAM2 activates TICAM1.
TICAM1 indirectly activates IRF3.
GNAI3/GNAI2/GNAI1 indirectly activates MAPK14 group, MAPK9/MAPK8/MAPK10 and MAPK3/MAPK1 by phosphorylation.
MAPK9/MAPK8/MAPK10 activates FOS/JUN by phosphorylation.
MYD88 activates the complex of IRAK1 + IRAK4.
The complex of IRAK1 + IRAK4 activates TRAF6.
TRAF6 indirectly activates MAPK14 group and MAPK9/MAPK8/MAPK10 by phosphorylation.
TRAF6 indirectly activates NFKB1/RELA.
NOD1 indirectly activates IL1A/IL1B.
IL1A/IL1B indirectly activates NOS2.

## Genes
C1R (101033061): complement C1r subcomponent isoform X2 [K01330; EC 3.4.21.41]
C1S (101034947): complement C1s subcomponent [K01331; EC 3.4.21.42]
C2 (104650316): complement C2 [K01332; EC 3.4.21.43]
CASP1 (101048062): caspase-1 [K01370; EC 3.4.22.36]
CALM3 (101029957): calmodulin [K02183]
101031785: calmodulin-alpha-like [K02183]
CALML4 (101036413): LOW QUALITY PROTEIN: calmodulin-like protein 4 [K02183]
CALML3 (101039332): calmodulin-like protein 3 [K02183]
CALML5 (101039863): calmodulin-like protein 5 [K02183]
CALML6 (101041174): calmodulin-like protein 6 isoform X2 [K02183]
CALM2 (101047982): calmodulin [K02183]
CALM1 (101049022): LOW QUALITY PROTEIN: calmodulin [K02183]
CASP3 (101029697): caspase-3 isoform X1 [K02187; EC 3.4.22.56]
NFKB1 (101035787): nuclear factor NF-kappa-B p105 subunit isoform X1 [K02580]
TNF (101031357): tumor necrosis factor isoform X2 [K03156]
TRAF6 (101033308): TNF receptor-associated factor 6 isoform X1 [K03175; EC 2.3.2.27]
C1QA (101048882): complement C1q subcomponent subunit A [K03986]
C1QB (101049399): complement C1q subcomponent subunit B [K03987]
C1QC (101048354): complement C1q subcomponent subunit C [K03988]
C4A (101045782): complement C4-A [K03989]
C3 (101044671): complement C3 [K03990]
C5 (101040214): complement C5 [K03994]
SERPING1 (101047725): plasma protease C1 inhibitor [K04001]
101047590: C4b-binding protein alpha chain-like [K04002]
101047898: zona pellucida sperm-binding protein 3 receptor-like [K04002]
C4BPB (101048226): C4b-binding protein beta chain isoform X1 [K04003]
MAPK3 (101038546): mitogen-activated protein kinase 3 [K04371; EC 2.7.11.24]
MAPK1 (101043202): mitogen-activated protein kinase 1 [K04371; EC 2.7.11.24]
FOS (101046701): proto-oncogene c-Fos [K04379]
IL1A (101033360): interleukin-1 alpha [K04383]
CD14 (101051835): monocyte differentiation antigen CD14 [K04391]
CASP7 (101036039): caspase-7 [K04397; EC 3.4.22.60]
MAPK9 (101027742): mitogen-activated protein kinase 9 isoform X4 [K04440; EC 2.7.11.24]
MAPK8 (101039160): mitogen-activated protein kinase 8 isoform X1 [K04440; EC 2.7.11.24]
MAPK10 (101048066): mitogen-activated protein kinase 10 isoform X1 [K04440; EC 2.7.11.24]
MAPK14 (101037444): mitogen-activated protein kinase 14 isoform X1 [K04441; EC 2.7.11.24]
MAPK12 (101040899): mitogen-activated protein kinase 12 isoform X1 [K04441; EC 2.7.11.24]
MAPK13 (101044137): mitogen-activated protein kinase 13 [K04441; EC 2.7.11.24]
MAPK11 (101052690): mitogen-activated protein kinase 11 [K04441; EC 2.7.11.24]
JUN (101043809): transcription factor AP-1 [K04448]
RHOA (101052068): transforming protein RhoA [K04513]
104650592: ras-like GTP-binding protein O-RHO [K04513]
RHOC (104652261): rho-related GTP-binding protein RhoC [K04513]
IL1B (101033664): interleukin-1 beta [K04519]
GNAI3 (101032105): guanine nucleotide-binding protein G(k) subunit alpha [K04630]
GNAI2 (101041681): guanine nucleotide-binding protein G(i) subunit alpha-2 isoform X1 [K04630]
GNAI1 (101042629): guanine nucleotide-binding protein G(i) subunit alpha-1 [K04630]
MYD88 (101052794): myeloid differentiation primary response protein MyD88 [K04729]
IRAK1 (101052342): interleukin-1 receptor-associated kinase 1 [K04730; EC 2.7.11.1]
IRAK4 (101029005): interleukin-1 receptor-associated kinase 4 isoform X1 [K04733; EC 2.7.11.1]
RELA (101035406): transcription factor p65 [K04735]
LY96 (101051784): lymphocyte antigen 96 [K05400]
TIRAP (101038715): toll/interleukin-1 receptor domain-containing adapter protein isoform X1 [K05403]
IL6 (101034757): interleukin-6 [K05405]
IL12A (101044358): interleukin-12 subunit alpha [K05406]
TICAM2 (104651565): TIR domain-containing adapter molecule 2 [K05409]
IRF3 (101033122): interferon regulatory factor 3 isoform X1 [K05411]
IL12B (101049311): interleukin-12 subunit beta [K05425]
IL23A (101034582): interleukin-23 subunit alpha [K05426]
IL10 (101052580): interleukin-10 [K05443]
CXCL5 (101047904): C-X-C motif chemokine 5 [K05506]
CXCL6 (101049605): C-X-C motif chemokine 6 [K05506]
ITGB1 (101040620): integrin beta-1 isoform X1 [K05719]
CFL2 (101053279): cofilin-2 isoform X1 [K05765]
CFL1 (104652856): cofilin-1 isoform X1 [K05765]
104653222: LOW QUALITY PROTEIN: cofilin-1-like [K05765]
TICAM1 (101041287): TIR domain-containing adapter molecule 1 [K05842]
ITGAM (101035688): integrin alpha-M isoform X1 [K06461]
ITGB2 (101053620): integrin beta-2 [K06464]
ITGA5 (101043820): integrin alpha-5 [K06484]
NOD1 (101032974): nucleotide-binding oligomerization domain-containing protein 1 [K08727]
IRF1 (101039413): interferon regulatory factor 1 [K09444]
CXCL8 (101049298): interleukin-8 [K10030]
101030163: pulmonary surfactant-associated protein A1 [K10067]
IRF8 (101040525): interferon regulatory factor 8 [K10155]
TLR4 (101043935): toll-like receptor 4 isoform X1 [K10160]
PYCARD (101037266): apoptosis-associated speck-like protein containing a CARD [K12799]
NLRP3 (101032875): NACHT, LRR and PYD domains-containing protein 3 [K12800]
NOS2 (101041016): nitric oxide synthase, inducible isoform X1 [K13241; EC 1.14.13.39]

This pathway is Pertussis - Saimiri boliviensis boliviensis (Bolivian squirrel monkey).
KEGG pathway sbq05133
Class: Human Diseases > Infectious disease: bacterial
